Organism: Kribbella pratensis. Proteins placed by automatic annotation (unreviewed entries).

Sub-pathway: (S)-allantoin from urate
Step 1 of 3: factor independent urate hydroxylase (EC 1.7.3.3). Genes: EV653_5128 (A0A4R8C596)
  urate + O2 + H2O = 5-hydroxyisourate + H2O2 [RHEA:21368]

Not placed at a step:
Other members. Genes: EV653_5121 (A0A4R8C740)

Pathway: urate degradation (purine metabolism) in Kribbella pratensis.
